A KEGG organism pathway
Organism: Pseudochrobactrum sp. XF203 (Prokaryotes > Bacteria > Alphaproteobacteria > Pseudochrobactrum)
Projected from a reference pathway through KEGG orthologs, so not all of it need apply to this organism.

## Reaction sequence 1 (genes listed for only part of it)
(1) UDP-N-acetyl-alpha-D-glucosamine => UDP-3-O-(3-hydroxytetradecanoyl)-N-acetylglucosamine. (3R)-3-Hydroxytetradecanoyl-[acyl-carrier protein] + UDP-N-acetyl-alpha-D-glucosamine <=> Acyl-carrier protein + UDP-3-O-(3-hydroxytetradecanoyl)-N-acetylglucosamine (R04567, EC 2.3.1.129). Catalysed by UDP-N-acetylglucosamine acyltransferase: lpxA (LDL70_05990).
(2) UDP-3-O-(3-hydroxytetradecanoyl)-N-acetylglucosamine => UDP-3-O-(3-hydroxytetradecanoyl)-D-glucosamine. UDP-3-O-(3-hydroxytetradecanoyl)-N-acetylglucosamine + H2O <=> UDP-3-O-(3-hydroxytetradecanoyl)-D-glucosamine + Acetate (R04587, EC 3.5.1.108). Catalysed by UDP-3-O-[3-hydroxymyristoyl] N-acetylglucosamine deacetylase: lpxC (LDL70_10035).
(3) UDP-3-O-(3-hydroxytetradecanoyl)-D-glucosamine => UDP-2,3-bis(3-hydroxytetradecanoyl)glucosamine. UDP-3-O-(3-hydroxytetradecanoyl)-D-glucosamine + (3R)-3-Hydroxytetradecanoyl-[acyl-carrier protein] <=> UDP-2,3-bis(3-hydroxytetradecanoyl)glucosamine + Acyl-carrier protein (R04550, EC 2.3.1.191). Catalysed by UDP-3-O-[3-hydroxymyristoyl] glucosamine N-acyltransferase: lpxD (LDL70_05980).
(4) UDP-2,3-bis(3-hydroxytetradecanoyl)glucosamine => Lipid X. UDP-2,3-bis(3-hydroxytetradecanoyl)glucosamine + H2O <=> UMP + Lipid X (R04549, EC 3.6.1.54). Catalysed by UDP-2,3-diacylglucosamine hydrolase: lpxI (LDL70_05995).
(5) UDP-2,3-bis(3-hydroxytetradecanoyl)glucosamine + Lipid X => Lipid A disaccharide. UDP-2,3-bis(3-hydroxytetradecanoyl)glucosamine + Lipid X <=> UDP + Lipid A disaccharide (R04606, EC 2.4.1.182). Catalysed by lipid-A-disaccharide synthase: lpxB (LDL70_06000).
(6) Lipid A disaccharide => 2,3,2'3'-Tetrakis(3-hydroxytetradecanoyl)-D-glucosaminyl-1,6-beta-D-glucosamine 1,4'-bisphosphate. ATP + Lipid A disaccharide <=> ADP + 2,3,2'3'-Tetrakis(3-hydroxytetradecanoyl)-D-glucosaminyl-1,6-beta-D-glucosamine 1,4'-bisphosphate (R04657, EC 2.7.1.130). Catalysed by tetraacyldisaccharide 4'-kinase: lpxK (LDL70_03230).
(7) 2,3,2'3'-Tetrakis(3-hydroxytetradecanoyl)-D-glucosaminyl-1,6-beta-D-glucosamine 1,4'-bisphosphate => 3-Deoxy-D-manno-octulosonyl-lipid IV(A). 2,3,2'3'-Tetrakis(3-hydroxytetradecanoyl)-D-glucosaminyl-1,6-beta-D-glucosamine 1,4'-bisphosphate + CMP-3-deoxy-D-manno-octulosonate <=> 3-Deoxy-D-manno-octulosonyl-lipid IV(A) + CMP (R04658, EC 2.4.99.12). Catalysed by 3-deoxy-D-manno-octulosonic-acid transferase: waaA (LDL70_03225).
(8) 3-Deoxy-D-manno-octulosonyl-lipid IV(A) => KDO2-lipid IVA. 3-Deoxy-D-manno-octulosonyl-lipid IV(A) + CMP-3-deoxy-D-manno-octulosonate <=> KDO2-lipid IVA + CMP (R05074, EC 2.4.99.13). Catalysed by 3-deoxy-D-manno-octulosonic-acid transferase: waaA.
(9) KDO2-lipid IVA => Lauroyl-KDO2-lipid IV(A). Dodecanoyl-[acyl-carrier protein] + KDO2-lipid IVA <=> Lauroyl-KDO2-lipid IV(A) + Acyl-carrier protein (R05146, EC 2.3.1.241). Catalysed by Kdo2-lipid IVA lauroyltransferase/acyltransferase: LDL70_08895.
(10) Lauroyl-KDO2-lipid IV(A) => KDO2-lipid A. Reaction R05075. No gene is listed for this step.

## Further reactions
  1-Dephospho-KDO2-lipid A => 1-PEtN-KDO2-lipid A. Phosphatidylethanolamine + 1-Dephospho-KDO2-lipid A <=> Diacylglycerol + 1-PEtN-KDO2-lipid A (R12202, EC 2.7.8.43). Catalysed by lipid A ethanolaminephosphotransferase: LDL70_05225, LDL70_06735.
  KDO2-lipid A => KDO2-lipid A 1-(2-aminoethyl diphosphate). Phosphatidylethanolamine + KDO2-lipid A <=> Diacylglycerol + KDO2-lipid A 1-(2-aminoethyl diphosphate) (R11555, EC 2.7.8.43). Catalysed by lipid A ethanolaminephosphotransferase: LDL70_05225, LDL70_06735.
  KDO2-lipid A 1-(2-aminoethyl diphosphate) => KDO2-lipid A 1,4'-bis(2-aminoethyl diphosphate). Phosphatidylethanolamine + KDO2-lipid A 1-(2-aminoethyl diphosphate) <=> Diacylglycerol + KDO2-lipid A 1,4'-bis(2-aminoethyl diphosphate) (R11557, EC 2.7.8.43). Catalysed by lipid A ethanolaminephosphotransferase: LDL70_05225, LDL70_06735.
  Octadecanoyl-[acyl-carrier protein] + H. pylori KDO2-lipid IVA <=> Stearoyl-KDO2-lipid IVA + Acyl-carrier protein (R12193, EC 2.3.1.-). Catalysed by Kdo2-lipid IVA lauroyltransferase/acyltransferase: LDL70_08895.
  3-Deoxy-D-manno-octulosonyl-lipid IV(A) + CMP-3-deoxy-D-manno-octulosonate <=> Di[3-deoxy-D-manno-octulosonyl]-lipid IV(A) + CMP (R06285, EC 2.4.99.13). Catalysed by 3-deoxy-D-manno-octulosonic-acid transferase: waaA.

## Other genes on the map
  LDL70_03750: O-antigen ligase family protein [K02847; EC 2.4.99.26]

This pathway is Lipopolysaccharide biosynthesis - Pseudochrobactrum sp. XF203.
KEGG pathway psxf00540
Class: Metabolism > Glycan biosynthesis and metabolism
